# Plant reproduction > fertilization > pollen tube guidance > regulatory protein (MLO)

Organism: Beta vulgaris subsp. vulgaris
Source: MapMan bin assignment (MapMan store resource 534)

Genes assigned to this bin (2):
- bv6_135990_ayre
- bv1_014220_jauq

Identifier: 28.3.1.2
Parent bin: Plant reproduction > fertilization > pollen tube guidance
